EMBL GEMs Dinoroseobacter shibae DFL 12 DSM 16493: 4 hydroxyphenylacetate catabolism
Organism: Dinoroseobacter shibae DFL 12 DSM 16493
7 reactions and 4 genes.
The model file names no subsystems; reactions are grouped by the subsystem or pathway that their identifiers have in BiGG, VMH, KEGG or MetaCyc, so a group may be only a fragment of its pathway.

reaction | equation | compartment | EC | gene rule | PMID
4 hydroxyphenylacetate 3 monooxygenase FADH2 | FADH2 + O2 + 4-Hydroxyphenylacetate → FAD + H2O + 3-4-Dihydroxyphenylacetate | cytosol | 1.14.14.9 | WP_012177592.1 | -
3 4 dihydroxyphenylacetate 2 3 dioxygenase | O2 + 3-4-Dihydroxyphenylacetate → H+ + 2-Hydroxy-5-carboxymethylmuconate-Semialdehyde | cytosol | 1.13.11.15 | - | -
5 carboxymethyl 2 hydroxymuconate delta isomerase | 5-Carboxymethyl-2-hydroxymuconate → 5-Carboxy-2-oxohept-3-enedioate | cytosol | 5.3.3.10 | - | -
5 carboxy 2 oxohept 3 enedioate decarboxylation | H+ + 5-Carboxy-2-oxohept-3-enedioate → CO2 + 2-Hydroxyhepta-2-4-dienedioate | cytosol | - | WP_012179203.1 | -
2hh24dd hydratase | H2O + 2-Hydroxyhepta-2-4-dienedioate → 4-Hydroxy-2-ketopimelate | cytosol | - | WP_012177556.1 | -
4h2kpi Lyase | 4-Hydroxy-2-ketopimelate → Pyruvate + Succinic semialdehyde | cytosol | 4.1.2.52 | WP_012178319.1 | -
4 hydroxyphenylacetate 3 monooxygenase nadh | H+ + NADH + O2 + 4-Hydroxyphenylacetate → H2O + NAD+ + 3-4-Dihydroxyphenylacetate | cytosol | 1.14.14.9 | WP_012177592.1 | -